Organism: Coffea canephora
Source: MapMan bin assignment (PLAZA 5.0)

Genes assigned to this bin (1):
- Cc10_g00990

MapMan bin: Lipid metabolism > lipid degradation > fatty acid degradation > alternative beta-oxidation > monofunctional enoyl-CoA hydratase
Identifier: 5.7.3.3.1
Parent bin: Lipid metabolism > lipid degradation > fatty acid degradation > alternative beta-oxidation
